A KEGG organism pathway
Organism: Phototrophicus methaneseepsis (Prokaryotes > Bacteria > Chloroflexota > Phototrophicus)
Genes are placed on KEGG's reference pathway by orthology. The organism may not use every step.

Reaction sequence 1 (genes listed for only part of it):
Step 1: Acetyl-CoA + Oxaloacetate <=> Citrate. Citrate + CoA <=> Acetyl-CoA + H2O + Oxaloacetate (R00351, EC 2.3.3.1). Catalysed by citrate synthase: G4Y79_03575, G4Y79_06210, G4Y79_12145.
Step 2: Citrate <=> cis-Aconitate. Citrate <=> cis-Aconitate + H2O (R01325, EC 4.2.1.3). Catalysed by aconitate hydratase A / 2-methylisocitrate dehydratase: acnA (G4Y79_12695).
Step 3: cis-Aconitate <=> Isocitrate. Isocitrate <=> cis-Aconitate + H2O (R01900, EC 4.2.1.3). Catalysed by aconitate hydratase A / 2-methylisocitrate dehydratase: acnA.
Step 4: Isocitrate => Glyoxylate. Reaction R00479. No gene is listed for this step.
Step 5: Acetyl-CoA + Glyoxylate => (S)-Malate. Reaction R00472 or R00473 then R10612. No gene is listed for this step.
Step 6: (S)-Malate <=> Oxaloacetate. (S)-Malate + NAD+ <=> Oxaloacetate + NADH + H+ (R00342, EC 1.1.1.37). Catalysed by malate dehydrogenase: G4Y79_17955.

Reaction sequence 2:
Step 1: Propanoyl-CoA => (S)-Methylmalonyl-CoA. ATP + Propanoyl-CoA + HCO3- <=> ADP + Orthophosphate + (S)-Methylmalonyl-CoA (R01859, EC 6.4.1.3). Catalysed by propionyl-CoA carboxylase beta subunit: G4Y79_19460.
Step 2: (S)-Methylmalonyl-CoA => (R)-Methylmalonyl-CoA. (R)-Methylmalonyl-CoA <=> (S)-Methylmalonyl-CoA (R02765, EC 5.1.99.1). Catalysed by methylmalonyl-CoA/ethylmalonyl-CoA epimerase: mce (G4Y79_19425).
Step 3: (R)-Methylmalonyl-CoA <=> Succinyl-CoA (R00833, EC 5.4.99.2). Catalysed by methylmalonyl-CoA mutase: scpA (G4Y79_16950), G4Y79_16955.

Further reactions:
- Acetyl-CoA => Acetoacetyl-CoA. 2 Acetyl-CoA <=> CoA + Acetoacetyl-CoA (R00238, EC 2.3.1.9). Catalysed by acetyl-CoA C-acetyltransferase: G4Y79_16235, G4Y79_18115.
- (2S)-Ethylmalonyl-CoA <=> (2R)-Ethylmalonyl-CoA (R09979, EC 5.1.99.1). Catalysed by methylmalonyl-CoA/ethylmalonyl-CoA epimerase: mce.
- Hydrogen peroxide => Oxygen. 2 Hydrogen peroxide <=> Oxygen + 2 H2O (R00009, EC 1.11.1.6). Catalysed by catalase: G4Y79_12380.
- Glyoxylate + L-Glutamate => 2-Oxoglutarate + Glycine. Glycine + 2-Oxoglutarate <=> Glyoxylate + L-Glutamate (R00372, EC 2.6.1.-). Catalysed by 2-aminoadipate transaminase: G4Y79_18470, G4Y79_18475, G4Y79_23690.
- Glyoxylate => Glycine. L-Alanine + Glyoxylate <=> Pyruvate + Glycine (R00369, EC 2.6.1.-). Catalysed by 2-aminoadipate transaminase: G4Y79_18470, G4Y79_18475, G4Y79_23690.
- Hydroxypyruvate => D-Glycerate. D-Glycerate + NAD+ <=> Hydroxypyruvate + NADH + H+ (R01388, EC 1.1.1.26). Catalysed by glyoxylate reductase: G4Y79_21840.
- Glycine => Ammonia. Glycine + Tetrahydrofolate + NAD+ <=> 5,10-Methylenetetrahydrofolate + Ammonia + CO2 + NADH + H+ (R01221, EC 1.4.1.27). Catalysed by glycine cleavage system P protein (glycine dehydrogenase) subunit 1: gcvPA (G4Y79_19190); glycine cleavage system P protein (glycine dehydrogenase) subunit 2: gcvPB (G4Y79_19185); dihydrolipoyl dehydrogenase: lpdA (G4Y79_20290); glycine cleavage system H protein: gcvH (G4Y79_19195).
- Glycolate <=> Glyoxylate. Glycolate + NAD+ <=> Glyoxylate + NADH + H+ (R00717, EC 1.1.1.26). Catalysed by glyoxylate reductase: G4Y79_21840.
- L-Glutamate => L-Glutamine. ATP + L-Glutamate + Ammonia <=> ADP + Orthophosphate + L-Glutamine (R00253, EC 6.3.1.2). Catalysed by glutamine synthetase: glnA (G4Y79_00175), G4Y79_13830.
- Hydroxypyruvate <=> 2-Hydroxy-3-oxopropanoate (R01394, EC 5.3.1.22). Catalysed by hydroxypyruvate isomerase: G4Y79_06145.
- D-Glycerate <=> 2-Hydroxy-3-oxopropanoate. D-Glycerate + NAD+ <=> 2-Hydroxy-3-oxopropanoate + NADH + H+ (R01745, EC 1.1.1.60). Catalysed by 2-hydroxy-3-oxopropionate reductase: G4Y79_04960, G4Y79_15825.
- D-Glycerate <=> 2-Hydroxy-3-oxopropanoate. D-Glycerate + NADP+ <=> 2-Hydroxy-3-oxopropanoate + NADPH + H+ (R01747, EC 1.1.1.60). Catalysed by 2-hydroxy-3-oxopropionate reductase: G4Y79_04960, G4Y79_15825.
- D-Glycerate => 2-Phospho-D-glycerate. D-Glycerate + ATP <=> 2-Phospho-D-glycerate + ADP (R08572, EC 2.7.1.165). Catalysed by glycerate 2-kinase: G4Y79_19980.
- 4-Hydroxy-2-oxoglutarate <=> Pyruvate + Glyoxylate (R00470, EC 4.1.3.42). Catalysed by 2-dehydro-3-deoxyphosphogluconate aldolase / (4S)-4-hydroxy-2-oxoglutarate aldolase: G4Y79_11805, G4Y79_20030.
- N-Formylderivatives => Formate. 10-Formyltetrahydrofolate + H2O <=> Formate + Tetrahydrofolate (R00944, EC 3.5.1.10). Catalysed by formyltetrahydrofolate deformylase: purU (G4Y79_18210).
- N-Formylderivatives => Formate. L-Formylkynurenine + H2O <=> Formate + L-Kynurenine (R01959, EC 3.5.1.9). Catalysed by arylformamidase: G4Y79_11930.

The pathway described above: Glyoxylate and dicarboxylate metabolism - Phototrophicus methaneseepsis
KEGG pathway pmet00630
Class: Metabolism > Carbohydrate metabolism
